L-alanine degradation via dehydrogenase pathway in Arthrobacter terricola

Class: Amino-acid degradation. Proteins placed by automatic annotation (unreviewed entries).

Sub-pathway: NH(3) and pyruvate from L-alanine
Step 1 of 1: alanine dehydrogenase (EC 1.4.1.1). Genes: ald (E1809_25805, A0A4R5K3E7)
  L-alanine + NAD(+) + H2O = pyruvate + NH4(+) + NADH + H(+) [RHEA:18405]
